A KEGG organism pathway
Organism: Akkermansia massiliensis (Prokaryotes > Bacteria > Verrucomicrobiota > Akkermansia)
Projected from a reference pathway through KEGG orthologs, so not all of it need apply to this organism.

Reaction sequence 1 (genes listed for only part of it)
1) UDP-N-acetyl-alpha-D-glucosamine => UDP-3-O-(3-hydroxytetradecanoyl)-N-acetylglucosamine. (3R)-3-Hydroxytetradecanoyl-[acyl-carrier protein] + UDP-N-acetyl-alpha-D-glucosamine <=> Acyl-carrier protein + UDP-3-O-(3-hydroxytetradecanoyl)-N-acetylglucosamine (R04567, EC 2.3.1.129). Catalysed by UDP-N-acetylglucosamine acyltransferase: lpxA (J5W79_01215).
2) UDP-3-O-(3-hydroxytetradecanoyl)-N-acetylglucosamine => UDP-3-O-(3-hydroxytetradecanoyl)-D-glucosamine. UDP-3-O-(3-hydroxytetradecanoyl)-N-acetylglucosamine + H2O <=> UDP-3-O-(3-hydroxytetradecanoyl)-D-glucosamine + Acetate (R04587, EC 3.5.1.108). Catalysed by UDP-3-O-[3-hydroxymyristoyl] N-acetylglucosamine deacetylase / 3-hydroxyacyl-[acyl-carrier-protein] dehydratase: J5W79_11345.
3) UDP-3-O-(3-hydroxytetradecanoyl)-D-glucosamine => UDP-2,3-bis(3-hydroxytetradecanoyl)glucosamine. UDP-3-O-(3-hydroxytetradecanoyl)-D-glucosamine + (3R)-3-Hydroxytetradecanoyl-[acyl-carrier protein] <=> UDP-2,3-bis(3-hydroxytetradecanoyl)glucosamine + Acyl-carrier protein (R04550, EC 2.3.1.191). Catalysed by UDP-3-O-[3-hydroxymyristoyl] glucosamine N-acyltransferase: lpxD (J5W79_02525).
4) UDP-2,3-bis(3-hydroxytetradecanoyl)glucosamine => Lipid X. UDP-2,3-bis(3-hydroxytetradecanoyl)glucosamine + H2O <=> UMP + Lipid X (R04549, EC 3.6.1.54). Catalysed by UDP-2,3-diacylglucosamine hydrolase: lpxI (J5W79_05500).
5) UDP-2,3-bis(3-hydroxytetradecanoyl)glucosamine + Lipid X => Lipid A disaccharide. UDP-2,3-bis(3-hydroxytetradecanoyl)glucosamine + Lipid X <=> UDP + Lipid A disaccharide (R04606, EC 2.4.1.182). Catalysed by lipid-A-disaccharide synthase: lpxB (J5W79_10545).
6) Lipid A disaccharide => 2,3,2'3'-Tetrakis(3-hydroxytetradecanoyl)-D-glucosaminyl-1,6-beta-D-glucosamine 1,4'-bisphosphate. ATP + Lipid A disaccharide <=> ADP + 2,3,2'3'-Tetrakis(3-hydroxytetradecanoyl)-D-glucosaminyl-1,6-beta-D-glucosamine 1,4'-bisphosphate (R04657, EC 2.7.1.130). Catalysed by tetraacyldisaccharide 4'-kinase: lpxK (J5W79_07365).
7) 2,3,2'3'-Tetrakis(3-hydroxytetradecanoyl)-D-glucosaminyl-1,6-beta-D-glucosamine 1,4'-bisphosphate => 3-Deoxy-D-manno-octulosonyl-lipid IV(A). 2,3,2'3'-Tetrakis(3-hydroxytetradecanoyl)-D-glucosaminyl-1,6-beta-D-glucosamine 1,4'-bisphosphate + CMP-3-deoxy-D-manno-octulosonate <=> 3-Deoxy-D-manno-octulosonyl-lipid IV(A) + CMP (R04658, EC 2.4.99.12). Catalysed by 3-deoxy-D-manno-octulosonic-acid transferase: J5W79_02885.
8) 3-Deoxy-D-manno-octulosonyl-lipid IV(A) => KDO2-lipid IVA. 3-Deoxy-D-manno-octulosonyl-lipid IV(A) + CMP-3-deoxy-D-manno-octulosonate <=> KDO2-lipid IVA + CMP (R05074, EC 2.4.99.13). Catalysed by 3-deoxy-D-manno-octulosonic-acid transferase: J5W79_02885.
9) KDO2-lipid IVA => Lauroyl-KDO2-lipid IV(A). Reaction R05146. No gene is listed for this step.
10) Lauroyl-KDO2-lipid IV(A) => KDO2-lipid A. Reaction R05075. No gene is listed for this step.

Further reactions
* 4'-Dephosphorylated 1-PEtN-KDO-lipid A => H. pylori KDO-lipid A. 4'-Dephosphorylated 1-PEtN-KDO-lipid A + H2O <=> H. pylori KDO-lipid A + (R)-3-(Tetradecanoyloxy)hexadecanoic acid (R12204, EC 3.1.1.-). Catalysed by lipid A 3-O-deacylase: J5W79_05860.
* KDO2-lipid A => 3'-O-Deacylated KDO2-lipid A. KDO2-lipid A + H2O <=> 3'-O-Deacylated KDO2-lipid A + (R)-3-(Tetradecanoyloxy)tetradecanoic acid (R12196, EC 3.1.1.-). Catalysed by lipid A 3-O-deacylase: J5W79_05860.
* D-Arabinose 5-phosphate => 3-Deoxy-D-manno-octulosonate 8-phosphate. 3-Deoxy-D-manno-octulosonate 8-phosphate + Orthophosphate <=> Phosphoenolpyruvate + D-Arabinose 5-phosphate + H2O (R03254, EC 2.5.1.55). Catalysed by 2-dehydro-3-deoxyphosphooctonate aldolase (KDO 8-P synthase): kdsA (J5W79_06735).
* 3-Deoxy-D-manno-octulosonate => CMP-3-deoxy-D-manno-octulosonate. CTP + 3-Deoxy-D-manno-octulosonate <=> Diphosphate + CMP-3-deoxy-D-manno-octulosonate (R03351, EC 2.7.7.38). Catalysed by 3-deoxy-manno-octulosonate cytidylyltransferase (CMP-KDO synthetase): kdsB (J5W79_01155).
* Sedoheptulose 7-phosphate <=> D-glycero-beta-D-manno-Heptose 7-phosphate (R05645, EC 5.3.1.28). Catalysed by D-sedoheptulose 7-phosphate isomerase: gmhA (J5W79_02565).
* D-glycero-beta-D-manno-Heptose 7-phosphate => D-glycero-beta-D-manno-Heptose 1,7-bisphosphate. ATP + D-glycero-beta-D-manno-Heptose 7-phosphate <=> ADP + D-glycero-beta-D-manno-Heptose 1,7-bisphosphate (R05646, EC 2.7.1.167). Catalysed by D-beta-D-heptose 7-phosphate kinase / D-beta-D-heptose 1-phosphate adenosyltransferase: J5W79_02570.
* D-glycero-beta-D-manno-Heptose 1,7-bisphosphate => D-glycero-beta-D-manno-Heptose 1-phosphate. D-glycero-beta-D-manno-Heptose 1,7-bisphosphate + H2O <=> D-glycero-beta-D-manno-Heptose 1-phosphate + Orthophosphate (R05647, EC 3.1.3.82). Catalysed by D-glycero-D-manno-heptose 1,7-bisphosphate phosphatase: J5W79_02560.
* D-glycero-beta-D-manno-Heptose 1-phosphate => ADP-D-glycero-beta-D-manno-heptose. ATP + D-glycero-beta-D-manno-Heptose 1-phosphate <=> Diphosphate + ADP-D-glycero-beta-D-manno-heptose (R05644, EC 2.7.7.70). Catalysed by D-beta-D-heptose 7-phosphate kinase / D-beta-D-heptose 1-phosphate adenosyltransferase: J5W79_02570.
* ADP-D-glycero-beta-D-manno-heptose <=> ADP-L-glycero-beta-D-manno-heptose (R05176, EC 5.1.3.20). Catalysed by ADP-L-glycero-D-manno-heptose 6-epimerase: rfaD (J5W79_06275).
* Sedoheptulose 7-phosphate <=> D-glycero-alpha-D-manno-Heptose 7-phosphate (R09769, EC 5.3.1.28). Catalysed by D-sedoheptulose 7-phosphate isomerase: gmhA.
* D-glycero-alpha-D-manno-Heptose 1,7-bisphosphate => D-glycero-alpha-D-manno-Heptose 1-phosphate. D-glycero-alpha-D-manno-Heptose 1,7-bisphosphate + H2O <=> D-glycero-alpha-D-manno-Heptose 1-phosphate + Orthophosphate (R09771, EC 3.1.3.83). Catalysed by D-glycero-D-manno-heptose 1,7-bisphosphate phosphatase: J5W79_02560.
* D-Arabinose 5-phosphate <=> D-Ribulose 5-phosphate (R01530, EC 5.3.1.13). Catalysed by arabinose-5-phosphate isomerase: J5W79_03190.
* 3-Deoxy-D-manno-octulosonyl-lipid IV(A) + CMP-3-deoxy-D-manno-octulosonate <=> Di[3-deoxy-D-manno-octulosonyl]-lipid IV(A) + CMP (R06285, EC 2.4.99.13). Catalysed by 3-deoxy-D-manno-octulosonic-acid transferase: J5W79_02885.

Name of this pathway: Lipopolysaccharide biosynthesis - Akkermansia massiliensis
KEGG pathway amak00540
Class: Metabolism > Glycan biosynthesis and metabolism

Lipopolysaccharide (LPS) is the major component of the outer membrane of Gram-negative bacteria consisting of three domains: a hydrophobic anchor called lipid A, a non-repeating core oligosaccharide (OS) and a repetitive glycan polymer called O-antigen or O-polysaccharide (O-PS). The enzymes for the biosynthesis of lipid A are well conserved among Gram-negative bacterial species. The core OS connecting lipid A with O-antigen is divided into inner and outer parts. Five core types, K-12 and R1-R4, are identified in Escherichia coli, with the common inner part composed of Kdo (ketodeoxyoctulosonic acid) and Hep (heptose) residues and the outer part made of various sugar residues. O-antigen is the most variable part used for serotyping of pathogenic Escherichia coli, where about 170 types are known. All three domains are involved in toxicity, pathogenicity, antimicrobial resistance and other activities.
